Purine synthesis in Escherichia coli MS 79 10
Subsystem of AGORA2 Escherichia coli MS 79 10, a genome-scale metabolic model of Escherichia coli MS 79 10, version 2.01. It holds 13 reactions and 13 genes.

1. adenylsuccinate lyase, EC 4.3.2.2
   N6-(1,2-Dicarboxyethyl)-AMP <=> AMP + Fumarate  (cytosol)
   Genes: HMPREF9349_RS03800

2. adenylosuccinate lyase, EC 4.3.2.2
   (S)-2-[5-Amino-1-(5-phospho-D-ribosyl)imidazole-4-carboxamido]succinate <=> 5-Amino-1-(5-Phospho-D-ribosyl)imidazole-4-carboxamide + Fumarate  (cytosol)
   Genes: HMPREF9349_RS03800

3. Phosphoribosylaminoimidazolecarboxamide Formyltransferase, EC 2.1.2.3
   10-Formyltetrahydrofolate + 5-Amino-1-(5-Phospho-D-ribosyl)imidazole-4-carboxamide <=> 5-Formamido-1-(5-phospho-D-ribosyl)imidazole-4-carboxamide + 5,6,7,8-Tetrahydrofolate  (cytosol)
   Genes: HMPREF9349_RS00435 and HMPREF9349_RS00435

4. IMP Cyclohydrolase, EC 2.1.2.3, 3.5.4.10
   Water + IMP <=> 5-Formamido-1-(5-phospho-D-ribosyl)imidazole-4-carboxamide  (cytosol)
   Genes: HMPREF9349_RS00435 and HMPREF9349_RS00435

5. Glutamine Phosphoribosyldiphosphate Amidotransferase, EC 2.4.2.14
   L-glutamine + Water + 5-Phospho-alpha-D-ribose 1-diphosphate => L-glutamate + Diphosphate + 5-Phospho-beta-D-ribosylamine  (cytosol)
   Genes: HMPREF9349_RS09465

6. phosphoribosylglycinamide synthetase, EC 6.3.4.13
   ATP + Glycine + 5-Phospho-beta-D-ribosylamine => ADP + N1-(5-Phospho-D-ribosyl)glycinamide + proton + hydrogenphosphate  (cytosol)
   Genes: HMPREF9349_RS00440

7. phosphoribosylglycinamide formyltransferase, irreversible, EC 2.1.2.2
   10-Formyltetrahydrofolate + N1-(5-Phospho-D-ribosyl)glycinamide => N2-Formyl-N1-(5-phospho-D-ribosyl)glycinamide + proton + 5,6,7,8-Tetrahydrofolate  (cytosol)
   Genes: HMPREF9349_RS18760

8. Phosphoribosylformylglycinamidine Synthase, EC 6.3.5.3
   ATP + N2-Formyl-N1-(5-phospho-D-ribosyl)glycinamide + L-glutamine + Water => ADP + 2-(Formamido)-N1-(5-phospho-D-ribosyl)acetamidine + L-glutamate + proton + hydrogenphosphate  (cytosol)
   Genes: (HMPREF9349_RS27510 or HMPREF9349_RS07035) and unknown gene and (HMPREF9349_RS07035 or HMPREF9349_RS27510)

9. phosphoribosylaminoimidazole synthase, EC 6.3.3.1
   ATP + 2-(Formamido)-N1-(5-phospho-D-ribosyl)acetamidine => ADP + 5-amino-1-(5-phospho-D-ribosyl)imidazole + 2 proton + hydrogenphosphate  (cytosol)
   Genes: HMPREF9349_RS18765

10. Phosphoribosylaminoimidazole carboxylase, EC 4.1.1.21
   5-amino-1-(5-phospho-D-ribosyl)imidazole + ATP + Bicarbonate => 5-amino-1-(5-phospho-D-ribosyl)imidazole-4-carboxylate + ADP + proton + hydrogenphosphate  (cytosol)
   Genes: HMPREF9349_RS09210 and HMPREF9349_RS09205

11. phosphoribosylaminoimidazolesuccinocarboxamide synthase, EC 6.3.2.6
   5-amino-1-(5-phospho-D-ribosyl)imidazole-4-carboxylate + L-aspartate + ATP => (S)-2-[5-Amino-1-(5-phospho-D-ribosyl)imidazole-4-carboxamido]succinate + ADP + proton + hydrogenphosphate  (cytosol)
   Genes: HMPREF9349_RS18875

12. GAR transformylase-T, EC 2.1.2.-
   ATP + Formate + N1-(5-Phospho-D-ribosyl)glycinamide => ADP + N2-Formyl-N1-(5-phospho-D-ribosyl)glycinamide + proton + hydrogenphosphate  (cytosol)
   Genes: HMPREF9349_RS20110

13. Insosine Kinase, EC 2.7.1.73
   ATP + Inosine => ADP + proton + IMP  (cytosol)
   Genes: HMPREF9349_RS19270

Genes: HMPREF9349_RS03800, HMPREF9349_RS00435, HMPREF9349_RS09210, HMPREF9349_RS09205, HMPREF9349_RS18760, HMPREF9349_RS20110, HMPREF9349_RS09465, HMPREF9349_RS19270, HMPREF9349_RS00440, HMPREF9349_RS18765, HMPREF9349_RS18875, HMPREF9349_RS27510, HMPREF9349_RS07035